Organism: Rhizopus azygosporus. Proteins placed by automatic annotation (unreviewed entries).

Sub-pathway: malonyl-CoA from acetyl-CoA
Step 1 of 1: biotin carboxylase (EC 6.3.4.14); acetyl-CoA carboxylase (EC 6.4.1.2). Genes: ACC1 (CU097_013065, A0A367K1N4)
  N(6)-biotinyl-L-lysyl-[protein] + hydrogencarbonate + ATP = N(6)-carboxybiotinyl-L-lysyl-[protein] + ADP + phosphate + H(+) [RHEA:13501]
  hydrogencarbonate + acetyl-CoA + ATP = malonyl-CoA + ADP + phosphate + H(+) [RHEA:11308]

Pathway: malonyl-CoA biosynthesis (lipid metabolism) in Rhizopus azygosporus.
